One subsystem of EMBL GEMs Bacillus krulwichiae AM31D, a genome-scale metabolic model of Bacillus krulwichiae AM31D: 3 reactions and 8 genes.
The model file names no subsystems; reactions are grouped by the subsystem or pathway that their identifiers have in BiGG, VMH, KEGG or MetaCyc, so a group may be only a fragment of its pathway.

- Crotonoyl-CoA + H+ + NADH -> Butanoyl-CoA + NAD+ in the cytosol. Acyl-CoA dehydrogenase (butanoyl-CoA) (EC 1.3.99.2), encoded by WP_066154050.1 or WP_066155006.1 or WP_066155011.1 or WP_066155960.1 or WP_066156620.1.
- H+ + Trans-Hex-2-enoyl-CoA + NADH -> Hexanoyl-CoA (n-C6:0CoA) + NAD+ in the cytosol. Acyl-CoA dehydrogenase (hexanoyl-CoA) (EC 1.3.1.44), encoded by WP_066155006.1 or WP_066155011.1.
- ATP + CoA + Tetradecanoate (n-C14:0) -> AMP + Diphosphate + Tetradecanoyl-CoA (n-C14:0CoA) in the cytosol. Fatty acid  CoA ligase  tetradecanoate, encoded by WP_066152169.1 or WP_066153309.1 or WP_085449758.1.

Subsystem: Fatty Acid Degradation